Metabolism of xenobiotics by cytochrome P450 - Pseudosulfitobacter sp. DSM 107133
KEGG pathway psdm00980
Organism: Pseudosulfitobacter sp. DSM 107133
Genes are placed on KEGG's reference pathway by orthology. The organism may not use every step.
Only part of this genome's gene assignments is listed here.
Class: Metabolism > Xenobiotics biodegradation and metabolism

## Reactions
  Chloral hydrate => Trichloroethanol. Chloral hydrate + NADH + H+ <=> Trichloroethanol + NAD+ + H2O (R07105, EC 1.1.1.1). Catalysed by S-(hydroxymethyl)glutathione dehydrogenase / alcohol dehydrogenase: flhA_1 (DSM107133_00969).
